Chromatin organisation > nucleosome remodeling > other chromatin remodeling activities > Rad5/16-like group > chromatin remodeling factor (Ris1)
Olea europaea, MapMan bin assignment (PLAZA 5.0)

Identifier: 12.4.8.3.3
Parent bin: Chromatin organisation > nucleosome remodeling > other chromatin remodeling activities > Rad5/16-like group

Genes assigned to this bin (3):
- Oeu035179.1
- Oeu050836.1
- Oeu026933.1
